A KEGG organism pathway
Organism: Camelus ferus (Wild Bactrian camel) (Eukaryotes > Animals > Mammals > Artiodactyla)
Projected from a reference pathway through KEGG orthologs, so not all of it need apply to this organism.

Interactions and regulation (reference wiring, genes placed by orthology)
  Key: -> activation, -| inhibition, => induced expression, =| repressed expression, --- binding, -+- dissociation, ..> indirect effect, -/- lost interaction, ... state change.
  TLR5 -> NFKB1/RELA
  NFKB1/RELA => TNF
  TLR2 -> NFKB1/RELA
  TLR4 -> NFKB1/RELA
  IFNG -> IFNGR1/IFNGR2
  IFNGR1/IFNGR2 -> STAT1
  STAT1 => TBX21
  TBX21 -| IL4; IL5 (expression)
  TBX21 => IL12RB2
  IL12RB2 -> STAT4
  IL12RB2 => IL18R1/IL18RAP (indirect effect)
  STAT4 => IL2
  IL18R1/IL18RAP -> JUN; NFKB1/RELA (indirect effect)
  JUN => IFNG
  NFKB1/RELA => IFNG
  IL18 -> IL18R1/IL18RAP
  NFKB1/RELA => IL12A/IL12B
  IL12A/IL12B -> IL12RB2; IL12RB1
  IL12RB1 -> STAT4
  IL12RB1 => IL18R1/IL18RAP (indirect effect)
  102504915 [MHC2] group (102504915 [MHC2], 102505185 [MHC2], 102505437 [MHC2], 102505705 [MHC2], 102505959 [MHC2], 102506463 [MHC2], 102518427 [MHC2], 102518654 [MHC2], 102518911 [MHC2], 102519145 [MHC2], 102520356 [MHC2], 102520825 [MHC2], 102521074 [MHC2], 106728450 [MHC2]) -> 102514844 [TRAV]
  TGFB1/TGFB2/TGFB3 -> SMAD2/SMAD3 (indirect effect)
  IL6 -> STAT3 (indirect effect)
  STAT3 => IL21
  IL21 -> IL21R
  IL21R -> STAT3
  STAT3 -> IL23R (indirect effect)
  IL23R -> STAT3
  STAT3 => RORC; RORA
  RORA => IL17A/IL17F; IL22
  RORC => IL17A/IL17F; IL22
  FOXP3 -| RORC
  IL23A -> IL23R; IL12RB1
  IL12RB1 -> STAT3
  IL4 -> IL4R
  IL4R -> STAT6
  STAT6 => GATA3; IL10
  GATA3 => IL4 (indirect effect)
  GATA3 => IL5; IL13
  GATA3 -| IFNG (indirect effect)
  MAF => IL4
  NFATC1 => IL4
  TGFB1/TGFB2/TGFB3 -> FOXP3 (indirect effect)

Genes
  NFKB1 (102505905): nuclear factor NF-kappa-B p105 subunit isoform X1 [K02580]
  TNF (102510424): tumor necrosis factor [K03156]
  IL1A (102521743): interleukin-1 alpha [K04383]
  NFATC1 (102523589): nuclear factor of activated T-cells, cytoplasmic 1 isoform X1 [K04446]
  JUN (102516943): transcription factor AP-1 [K04448]
  SMAD2 (102508588): mothers against decapentaplegic homolog 2 isoform X1 [K04500]
  IL1B (102521979): interleukin-1 beta [K04519]
  IFNG (102504614): interferon gamma [K04687]
  STAT3 (102520228): signal transducer and activator of transcription 3 isoform X4 [K04692]
  RELA (102506204): transcription factor p65 isoform X1 [K04735]
  IL12RB1 (102512953): interleukin-12 receptor subunit beta-1 [K05063]
  IL12RB2 (102523963): interleukin-12 receptor subunit beta-2 isoform X1 [K05064]
  IL23R (102523704): interleukin-23 receptor [K05065]
  IL4R (102504937): interleukin-4 receptor subunit alpha isoform X1 [K05071]
  IL21R (102505205): interleukin-21 receptor [K05075]
  IFNGR1 (102522759): interferon gamma receptor 1 isoform X1 [K05132]
  IFNGR2 (102523264): interferon gamma receptor 2 isoform X1 [K05133]
  IL18R1 (102504105): interleukin-18 receptor 1 [K05173]
  IL18RAP (102506491): LOW QUALITY PROTEIN: interleukin-18 receptor accessory protein [K05174]
  IL6 (102515320): interleukin-6 [K05405]
  IL12A (102507202): interleukin-12 subunit alpha isoform X2 [K05406]
  IL12B (102515488): interleukin-12 subunit beta [K05425]
  IL23A (102511458): interleukin-23 subunit alpha [K05426]
  IL5 (102522050): interleukin-5 isoform X2 [K05428]
  IL2 (102514894): interleukin-2 [K05429]
  IL4 (102515500): interleukin-4 isoform X2 [K05430]
  IL21 (102515160): interleukin 21 [K05434]
  IL13 (102515236): interleukin-13 isoform X2 [K05435]
  IL10 (102518112): interleukin-10 [K05443]
  IL22 (102505920): interleukin 22 [K05445]
  IL18 (102520544): interleukin-18 isoform X3 [K05482]
  IL17A (102517520): interleukin 17A [K05489]
  IL17F (102517273): interleukin 17F [K05494]
  102504915: HLA class II histocompatibility antigen, DP beta 1 chain [K06752]
  102505185: HLA class II histocompatibility antigen, DP alpha 1 chain [K06752]
  102505437: HLA class II histocompatibility antigen, DO alpha chain [K06752]
  102505705: HLA class II histocompatibility antigen, DM alpha chain isoform X1 [K06752]
  102505959: HLA class II histocompatibility antigen, DM beta chain [K06752]
  102506463: LOW QUALITY PROTEIN: boLa class II histocompatibility antigen, DQB*0101 beta chain [K06752]
  102518427: HLA class II histocompatibility antigen, DRB1 beta chain isoform X2 [K06752]
  102518654: DLA class II histocompatibility antigen, DR-1 beta chain-like [K06752]
  102518911: SLA class II histocompatibility antigen, DQ haplotype D alpha chain [K06752]
  102519145: HLA class II histocompatibility antigen, DO beta chain [K06752]
  102520356: mamu class II histocompatibility antigen, DR alpha chain [K06752]
  102520825: LOW QUALITY PROTEIN: SLA class II histocompatibility antigen, DQ haplotype D alpha chain-like [K06752]
  102521074: DLA class II histocompatibility antigen, DR-1 beta chain [K06752]
  106728450: SLA class II histocompatibility antigen, DQ haplotype C beta chain-like [K06752]
  RORA (102504925): RAR-related orphan receptor alpha [K08532]
  RORC (102508089): RAR-related orphan receptor gamma [K08534]
  MAF (102505247): transcription factor Maf [K09035]
  TLR2 (102523960): toll-like receptor 2 isoform X1 [K10159]
  TLR4 (102522349): toll-like receptor 4 isoform X1 [K10160]
  FOXP3 (102505184): forkhead box P3 [K10163]
  NOD2 (102504506): nucleotide-binding oligomerization domain-containing protein 2 [K10165]
  TBX21 (102516916): T-box protein 21 [K10166]
  TLR5 (102522241): toll-like receptor 5 [K10168]
  102514844: T cell receptor alpha chain V region [K10784]
  STAT1 (102509999): signal transducer and activator of transcription 1-alpha/beta isoform X4 [K11220]
  STAT4 (102509760): signal transducer and activator of transcription 4 isoform X1 [K11222]
  STAT6 (102512918): signal transducer and activator of transcription 6 isoform X3 [K11225]
  TGFB1 (102509937): transforming growth factor beta-1 proprotein isoform X1 [K13375]
  TGFB2 (102505811): transforming growth factor beta-2 proprotein isoform X1 [K13376]
  TGFB3 (102517948): transforming growth factor beta-3 proprotein [K13377]
  GATA3 (102515978): GATA-binding protein 3 [K17895]
  SMAD3 (102523073): mothers against decapentaplegic homolog 3 isoform X1 [K23605]

Name of this pathway: Inflammatory bowel disease - Camelus ferus (Wild Bactrian camel)
KEGG pathway cfr05321
Class: Human Diseases > Immune disease
